Organism: Johnevansia muelleri (SeqCode). Proteins placed by automatic annotation (unreviewed entries).

Sub-pathway: N(2)-acetyl-L-ornithine from L-glutamate
Step 4 of 4: acetylornithine transaminase (EC 2.6.1.11). Genes: argD (CEM_213, A0A078KIA0)
  N(2)-acetyl-L-ornithine + 2-oxoglutarate = N-acetyl-L-glutamate 5-semialdehyde + L-glutamate [RHEA:18049]

Sub-pathway: carbamoyl phosphate from bicarbonate
Step 1 of 1: carbamoyl-phosphate synthase (glutamine-hydrolyzing) (EC 6.3.5.5). Genes: carA (CEM_008, A0A078KHK4)
  hydrogencarbonate + L-glutamine + 2 ATP + H2O = carbamoyl phosphate + L-glutamate + 2 ADP + phosphate + 2 H(+) [RHEA:18633]
  L-glutamine + H2O = L-glutamate + NH4(+) [RHEA:15889]
Step 1 of 1: carbamoyl-phosphate synthase (glutamine-hydrolyzing) (EC 6.3.5.5); carbamoyl-phosphate synthase (ammonia) (EC 6.3.4.16). Genes: carB (CEM_009, A0A078KH64)
  hydrogencarbonate + L-glutamine + 2 ATP + H2O = carbamoyl phosphate + L-glutamate + 2 ADP + phosphate + 2 H(+) [RHEA:18633]
  hydrogencarbonate + NH4(+) + 2 ATP = carbamoyl phosphate + 2 ADP + phosphate + 2 H(+) [RHEA:18029]

Sub-pathway: L-arginine from L-ornithine and carbamoyl phosphate
Step 2 of 3: argininosuccinate synthase (EC 6.3.4.5). Genes: argG (CEM_045, A0A078KE58)
  L-citrulline + L-aspartate + ATP = 2-(N(omega)-L-arginino)succinate + AMP + diphosphate + H(+) [RHEA:10932]
Step 3 of 3: argininosuccinate lyase (EC 4.3.2.1). Genes: argH (CEM_275, A0A078KEE0)
  2-(N(omega)-L-arginino)succinate = fumarate + L-arginine [RHEA:24020]

Pathway: L-arginine biosynthesis (amino-acid biosynthesis) in Johnevansia muelleri (SeqCode).
